# Nutrient uptake > metal homeostasis > iron > regulation > signal transduction factor (PRI1)

Organism: Asparagus officinalis
Source: MapMan bin assignment (PLAZA 5.0)

Genes assigned to this bin (6):
evm.TU.AsparagusV1_04.1803.V1.1, evm.TU.AsparagusV1_08.3614.V1.1, evm.TU.AsparagusV1_06.236.V1.1, evm.TU.AsparagusV1_01.1007.V1.1, evm.TU.AsparagusV1_07.3901.V1.1, evm.TU.AsparagusV1_03.947.V1.1

Identifier: 25.4.2.1.2
Parent bin: Nutrient uptake > metal homeostasis > iron > regulation
